One subsystem of AGORA2 Natranaerovirga hydrolytica DSM 24176, a genome-scale metabolic model of Natranaerovirga hydrolytica DSM 24176, version 2.01: 11 reactions and 13 genes.
Reactions are grouped by the subsystem they have in other AGORA2 strains.

- D-Erythrose 4-phosphate + Water + Phosphoenolpyruvate -> 2-Dehydro-3-deoxy-D-arabino-heptonate 7-phosphate + hydrogenphosphate in the cytoplasm. 3-deoxy-D-arabino-heptulosonate 7-phosphate synthetase (EC 4.1.2.15), encoded by unknown genes and (Natranaerovirga_hydrolytica_DSM_24176__.RAST.CDS.1918 or Natranaerovirga_hydrolytica_DSM_24176__.RAST.CDS.2321).
- 2-Dehydro-3-deoxy-D-arabino-heptonate 7-phosphate -> 3-Dehydroquinate + hydrogenphosphate in the cytoplasm. 3-dehydroquinate synthase (EC 4.2.3.4), encoded by Natranaerovirga_hydrolytica_DSM_24176__.RAST.CDS.402.
- 3-Dehydroquinate -> 3-Dehydroshikimate + Water in the cytoplasm. 3-dehydroquinate dehydratase, irreversible (EC 4.2.1.10), encoded by Natranaerovirga_hydrolytica_DSM_24176__.RAST.CDS.673.
- 3-Dehydroshikimate + proton + Nicotinamide adenine dinucleotide phosphate - reduced <-> Nicotinamide adenine dinucleotide phosphate + Shikimate in the cytoplasm. shikimate dehydrogenase (EC 1.1.1.25), encoded by Natranaerovirga_hydrolytica_DSM_24176__.RAST.CDS.675.
- ATP + Shikimate -> ADP + proton + Shikimate 5-phosphate in the cytoplasm. shikimate kinase (EC 2.7.1.71), encoded by Natranaerovirga_hydrolytica_DSM_24176__.RAST.CDS.2677 or Natranaerovirga_hydrolytica_DSM_24176__.RAST.CDS.674.
- Phosphoenolpyruvate + Shikimate 5-phosphate <-> 5-O-(1-Carboxyvinyl)-3-phosphoshikimate + hydrogenphosphate in the cytoplasm. 3-phosphoshikimate 1-carboxyvinyltransferase (EC 2.5.1.19), encoded by Natranaerovirga_hydrolytica_DSM_24176__.RAST.CDS.1916.
- 5-O-(1-Carboxyvinyl)-3-phosphoshikimate -> chorismate + hydrogenphosphate in the cytoplasm. chorismate synthase (EC 4.2.3.5), encoded by Natranaerovirga_hydrolytica_DSM_24176__.RAST.CDS.69.
- chorismate -> Prephenate in the cytoplasm. chorismate mutase (EC 5.4.99.5), encoded by Natranaerovirga_hydrolytica_DSM_24176__.RAST.CDS.279.
- L-Arogenate + Oxaloacetate <-> L-aspartate + Prephenate in the cytoplasm. L-arogenate:2-oxoglutarate aminotransferase (EC 2.6.1.57), encoded by Natranaerovirga_hydrolytica_DSM_24176__.RAST.CDS.1919.
- proton + Prephenate -> Carbon dioxide + Water + keto-phenylpyruvate in the cytoplasm. prephenate dehydratase (EC 4.2.1.51), encoded by Natranaerovirga_hydrolytica_DSM_24176__.RAST.CDS.2320.
- 2-Oxoglutarate + L-phenylalanine <-> L-glutamate + keto-phenylpyruvate in the cytoplasm. Phenylalanine Transaminase (EC 2.6.1.1, 2.6.1.42, 2.6.1.5, 2.6.1.57, 2.6.1.58, 2.6.1.9), encoded by Natranaerovirga_hydrolytica_DSM_24176__.RAST.CDS.1919 and Natranaerovirga_hydrolytica_DSM_24176__.RAST.CDS.563.

Subsystem: Phenylalanine metabolism